Glutathione metabolism in Neisseria meningitidis MC58

Class: Sulfur metabolism. Proteins placed by automatic annotation (unreviewed entries).

Member: glutathione gamma-glutamate hydrolase (EC 3.4.19.13); gamma-glutamyltransferase (EC 2.3.2.2). Genes: ggt (NMB1057, Q9JZH2)
  glutathione + H2O = L-cysteinylglycine + L-glutamate [RHEA:28807]
  an N-terminal (5-L-glutamyl)-[peptide] + an alpha-amino acid = 5-L-glutamyl amino acid + an N-terminal L-alpha-aminoacyl-[peptide] [RHEA:23904]
  an S-substituted glutathione + H2O = an S-substituted L-cysteinylglycine + L-glutamate [RHEA:59468]
